Lus10041909.g targets
Linum usitatissimum, PlantRegMap

Method: promoter scan with the factor's binding motif, no further support

Genes with the motif in their promoter (1236):
Lus10000100.g Lus10000245.g Lus10000310.g Lus10000371.g Lus10000408.g Lus10000438.g Lus10000581.g Lus10000594.g Lus10000655.g Lus10000660.g Lus10000749.g Lus10000781.g Lus10000810.g Lus10000811.g Lus10000816.g Lus10000906.g Lus10000924.g Lus10000954.g Lus10001062.g Lus10001191.g Lus10001212.g Lus10001230.g Lus10001239.g Lus10001250.g Lus10001257.g
Lus10001275.g Lus10001296.g Lus10001310.g Lus10001320.g Lus10001342.g Lus10001440.g Lus10001500.g Lus10001508.g Lus10001547.g Lus10001614.g Lus10001700.g Lus10001773.g Lus10001791.g Lus10001831.g Lus10001906.g Lus10001920.g Lus10001927.g Lus10001948.g Lus10001969.g Lus10001998.g Lus10002026.g Lus10002048.g Lus10002164.g Lus10002185.g Lus10002235.g
Lus10002298.g Lus10002319.g Lus10002320.g Lus10002353.g Lus10002356.g Lus10002419.g Lus10002438.g Lus10002472.g Lus10002511.g Lus10002525.g Lus10002564.g Lus10002593.g Lus10002594.g Lus10002614.g Lus10002625.g Lus10002646.g Lus10002651.g Lus10002663.g Lus10002697.g Lus10002720.g Lus10002787.g Lus10002805.g Lus10002816.g Lus10002818.g Lus10002819.g
Lus10002884.g Lus10002919.g Lus10002937.g Lus10002956.g Lus10002973.g Lus10002981.g Lus10003012.g Lus10003106.g Lus10003142.g Lus10003150.g Lus10003237.g Lus10003262.g Lus10003278.g Lus10003293.g Lus10003339.g Lus10003344.g Lus10003504.g Lus10003505.g Lus10003573.g Lus10003582.g Lus10003583.g Lus10003609.g Lus10003659.g Lus10003722.g Lus10003723.g
Lus10003741.g Lus10003911.g Lus10003913.g Lus10003937.g Lus10003939.g Lus10003942.g Lus10004011.g Lus10004025.g Lus10004026.g Lus10004160.g Lus10004301.g Lus10004319.g Lus10004329.g Lus10004336.g Lus10004355.g Lus10004405.g Lus10004483.g Lus10004505.g Lus10004533.g Lus10004595.g Lus10004618.g Lus10004650.g Lus10004657.g Lus10004686.g Lus10004689.g
Lus10004702.g Lus10004723.g Lus10004751.g Lus10004770.g Lus10004785.g Lus10004789.g Lus10004850.g Lus10004875.g Lus10004902.g Lus10005015.g Lus10005070.g Lus10005103.g Lus10005156.g Lus10005160.g Lus10005232.g Lus10005288.g Lus10005297.g Lus10005310.g Lus10005434.g Lus10005452.g Lus10005484.g Lus10005504.g Lus10005505.g Lus10005509.g Lus10005520.g
Lus10005523.g Lus10005525.g Lus10005563.g Lus10005575.g Lus10005576.g Lus10005585.g Lus10005589.g Lus10005652.g Lus10005653.g Lus10005654.g Lus10005681.g Lus10005687.g Lus10005689.g Lus10005726.g Lus10005740.g Lus10005787.g Lus10005802.g Lus10005813.g Lus10005837.g Lus10005863.g Lus10005884.g Lus10005887.g Lus10005897.g Lus10005978.g Lus10005979.g
Lus10006036.g Lus10006041.g Lus10006055.g Lus10006071.g Lus10006212.g Lus10006247.g Lus10006313.g Lus10006314.g Lus10006469.g Lus10006567.g Lus10006655.g Lus10006669.g Lus10006759.g Lus10006786.g Lus10006812.g Lus10006846.g Lus10006878.g Lus10006890.g Lus10006891.g Lus10006908.g Lus10006934.g Lus10006958.g Lus10006972.g Lus10006973.g Lus10006988.g
Lus10007095.g Lus10007100.g Lus10007107.g Lus10007175.g Lus10007189.g Lus10007295.g Lus10007316.g Lus10007382.g Lus10007389.g Lus10007424.g Lus10007445.g Lus10007511.g Lus10007551.g Lus10007565.g Lus10007589.g Lus10007653.g Lus10007689.g Lus10007701.g Lus10007711.g Lus10007713.g Lus10007747.g Lus10007793.g Lus10007823.g Lus10007829.g Lus10007870.g
Lus10007894.g Lus10007895.g Lus10007950.g Lus10007962.g Lus10007966.g Lus10007971.g Lus10008020.g Lus10008063.g Lus10008090.g Lus10008165.g Lus10008167.g Lus10008192.g Lus10008223.g Lus10008244.g Lus10008271.g Lus10008282.g Lus10008351.g Lus10008352.g Lus10008398.g Lus10008402.g Lus10008404.g Lus10008407.g Lus10008414.g Lus10008417.g Lus10008522.g
Lus10008568.g Lus10008580.g Lus10008596.g Lus10008629.g Lus10008645.g Lus10008861.g Lus10008878.g Lus10008904.g Lus10008957.g Lus10009006.g Lus10009011.g Lus10009026.g Lus10009125.g Lus10009130.g Lus10009144.g Lus10009154.g Lus10009165.g Lus10009272.g Lus10009277.g Lus10009285.g Lus10009288.g Lus10009303.g Lus10009352.g Lus10009368.g Lus10009370.g
Lus10009374.g Lus10009404.g Lus10009426.g Lus10009479.g Lus10009496.g Lus10009523.g Lus10009581.g Lus10009624.g Lus10009641.g Lus10009653.g Lus10009664.g Lus10009674.g Lus10009725.g Lus10009748.g Lus10009808.g Lus10009814.g Lus10009838.g Lus10009888.g Lus10009897.g Lus10009918.g Lus10009919.g Lus10009935.g Lus10009984.g Lus10009996.g Lus10010018.g
Lus10010049.g Lus10010077.g Lus10010098.g Lus10010105.g Lus10010117.g Lus10010139.g Lus10010246.g Lus10010265.g Lus10010272.g Lus10010279.g Lus10010315.g Lus10010426.g Lus10010459.g Lus10010488.g Lus10010506.g Lus10010513.g Lus10010603.g Lus10010649.g Lus10010679.g Lus10010713.g Lus10010726.g Lus10010866.g Lus10010893.g Lus10010900.g Lus10010949.g
Lus10010961.g Lus10010998.g Lus10011000.g Lus10011038.g Lus10011058.g Lus10011159.g Lus10011263.g Lus10011303.g Lus10011337.g Lus10011402.g Lus10011416.g Lus10011563.g Lus10011683.g Lus10011718.g Lus10011731.g Lus10011768.g Lus10011769.g Lus10011806.g Lus10011876.g Lus10011954.g Lus10011966.g Lus10012003.g Lus10012008.g Lus10012046.g Lus10012080.g
Lus10012177.g Lus10012180.g Lus10012279.g Lus10012292.g Lus10012323.g Lus10012350.g Lus10012438.g Lus10012467.g Lus10012525.g Lus10012645.g Lus10012653.g Lus10012660.g Lus10012670.g Lus10012705.g Lus10012724.g Lus10012849.g Lus10012860.g Lus10012884.g Lus10012920.g Lus10012927.g Lus10012928.g Lus10012948.g Lus10012993.g Lus10013002.g Lus10013017.g
Lus10013235.g Lus10013240.g Lus10013263.g Lus10013410.g Lus10013417.g Lus10013441.g Lus10013456.g Lus10013463.g Lus10013490.g Lus10013492.g Lus10013513.g Lus10013514.g Lus10013522.g Lus10013551.g Lus10013574.g Lus10013579.g Lus10013662.g Lus10013674.g Lus10013689.g Lus10013696.g Lus10013697.g Lus10013698.g Lus10013706.g Lus10013707.g Lus10013723.g
Lus10013852.g Lus10013873.g Lus10013936.g Lus10013993.g Lus10014038.g Lus10014073.g Lus10014084.g Lus10014115.g Lus10014163.g Lus10014198.g Lus10014217.g Lus10014267.g Lus10014268.g Lus10014299.g Lus10014306.g Lus10014311.g Lus10014356.g Lus10014368.g Lus10014442.g Lus10014454.g Lus10014474.g Lus10014518.g Lus10014635.g Lus10014652.g Lus10014665.g
Lus10014672.g Lus10014682.g Lus10014737.g Lus10014850.g Lus10014883.g Lus10014925.g Lus10014942.g Lus10014974.g Lus10015076.g Lus10015106.g Lus10015113.g Lus10015123.g Lus10015153.g Lus10015170.g Lus10015187.g Lus10015293.g Lus10015319.g Lus10015334.g Lus10015385.g Lus10015392.g Lus10015534.g Lus10015537.g Lus10015543.g Lus10015643.g Lus10015646.g
Lus10015663.g Lus10015671.g Lus10015672.g Lus10015680.g Lus10015786.g Lus10015855.g Lus10015875.g Lus10015883.g Lus10015891.g Lus10015903.g Lus10015913.g Lus10015917.g Lus10015919.g Lus10016067.g Lus10016125.g Lus10016151.g Lus10016199.g Lus10016207.g Lus10016215.g Lus10016291.g Lus10016300.g Lus10016318.g Lus10016356.g Lus10016358.g Lus10016471.g
Lus10016492.g Lus10016571.g Lus10016580.g Lus10016618.g Lus10016623.g Lus10016634.g Lus10016672.g Lus10016693.g Lus10016695.g Lus10016794.g Lus10016871.g Lus10016920.g Lus10016979.g Lus10017040.g Lus10017061.g Lus10017120.g Lus10017135.g Lus10017143.g Lus10017173.g Lus10017207.g Lus10017257.g Lus10017280.g Lus10017288.g Lus10017399.g Lus10017446.g
Lus10017484.g Lus10017514.g Lus10017536.g Lus10017545.g Lus10017557.g Lus10017575.g Lus10017577.g Lus10017631.g Lus10017646.g Lus10017678.g Lus10017688.g Lus10017699.g Lus10017722.g Lus10017732.g Lus10017832.g Lus10017878.g Lus10017879.g Lus10017885.g Lus10017905.g Lus10018076.g Lus10018096.g Lus10018244.g Lus10018249.g Lus10018295.g Lus10018298.g
Lus10018333.g Lus10018437.g Lus10018460.g Lus10018567.g Lus10018589.g Lus10018611.g Lus10018665.g Lus10018670.g Lus10018713.g Lus10018746.g Lus10018857.g Lus10018911.g Lus10018961.g Lus10019175.g Lus10019226.g Lus10019235.g Lus10019246.g Lus10019254.g Lus10019260.g Lus10019277.g Lus10019302.g Lus10019331.g Lus10019349.g Lus10019363.g Lus10019401.g
Lus10019432.g Lus10019435.g Lus10019462.g Lus10019600.g Lus10019885.g Lus10020008.g Lus10020011.g Lus10020020.g Lus10020034.g Lus10020075.g Lus10020087.g Lus10020104.g Lus10020105.g Lus10020151.g Lus10020165.g Lus10020389.g Lus10020488.g Lus10020611.g Lus10020639.g Lus10020668.g Lus10020732.g Lus10020736.g Lus10020750.g Lus10020769.g Lus10020800.g
Lus10020815.g Lus10020874.g Lus10020930.g Lus10020955.g Lus10021029.g Lus10021053.g Lus10021091.g Lus10021227.g Lus10021241.g Lus10021265.g Lus10021270.g Lus10021338.g Lus10021363.g Lus10021369.g Lus10021416.g Lus10021425.g Lus10021434.g Lus10021522.g Lus10021535.g Lus10021543.g Lus10021552.g Lus10021558.g Lus10021566.g Lus10021676.g Lus10021688.g
Lus10021726.g Lus10021814.g Lus10021882.g Lus10021956.g Lus10021965.g Lus10022036.g Lus10022077.g Lus10022100.g Lus10022110.g Lus10022248.g Lus10022277.g Lus10022287.g Lus10022303.g Lus10022304.g Lus10022316.g Lus10022334.g Lus10022445.g Lus10022546.g Lus10022646.g Lus10022693.g Lus10022772.g Lus10022795.g Lus10022812.g Lus10022850.g Lus10022895.g
Lus10022901.g Lus10022903.g Lus10022918.g Lus10022926.g Lus10022933.g Lus10022951.g Lus10022962.g Lus10022971.g Lus10023006.g Lus10023039.g Lus10023049.g Lus10023058.g Lus10023072.g Lus10023090.g Lus10023217.g Lus10023230.g Lus10023234.g Lus10023241.g Lus10023249.g Lus10023251.g Lus10023256.g Lus10023280.g Lus10023281.g Lus10023378.g Lus10023413.g
Lus10023421.g Lus10023535.g Lus10023573.g Lus10023686.g Lus10023688.g Lus10023774.g Lus10023791.g Lus10023862.g Lus10023865.g Lus10023900.g Lus10023914.g Lus10024008.g Lus10024034.g Lus10024078.g Lus10024081.g Lus10024119.g Lus10024153.g Lus10024194.g Lus10024210.g Lus10024250.g Lus10024337.g Lus10024340.g Lus10024356.g Lus10024404.g Lus10024433.g
Lus10024451.g Lus10024481.g Lus10024488.g Lus10024498.g Lus10024603.g Lus10024657.g Lus10024748.g Lus10024755.g Lus10024759.g Lus10024791.g Lus10024831.g Lus10024872.g Lus10024877.g Lus10024901.g Lus10024906.g Lus10024924.g Lus10024930.g Lus10024941.g Lus10025006.g Lus10025026.g Lus10025039.g Lus10025064.g Lus10025070.g Lus10025076.g Lus10025086.g
Lus10025117.g Lus10025170.g Lus10025185.g Lus10025232.g Lus10025285.g Lus10025340.g Lus10025348.g Lus10025438.g Lus10025489.g Lus10025491.g Lus10025492.g Lus10025546.g Lus10025547.g Lus10025554.g Lus10025561.g Lus10025565.g Lus10025605.g Lus10025675.g Lus10025741.g Lus10025943.g Lus10025946.g Lus10025974.g Lus10026007.g Lus10026098.g Lus10026099.g
Lus10026105.g Lus10026208.g Lus10026243.g Lus10026270.g Lus10026291.g Lus10026348.g Lus10026420.g Lus10026421.g Lus10026423.g Lus10026424.g Lus10026427.g Lus10026587.g Lus10026597.g Lus10026613.g Lus10026623.g Lus10026644.g Lus10026650.g Lus10026694.g Lus10026696.g Lus10026770.g Lus10026889.g Lus10026908.g Lus10026926.g Lus10026950.g Lus10027000.g
Lus10027002.g Lus10027046.g Lus10027184.g Lus10027222.g Lus10027327.g Lus10027391.g Lus10027397.g Lus10027425.g Lus10027446.g Lus10027481.g Lus10027492.g Lus10027493.g Lus10027501.g Lus10027635.g Lus10027713.g Lus10027733.g Lus10027759.g Lus10027774.g Lus10027790.g Lus10027810.g Lus10027841.g Lus10027843.g Lus10027911.g Lus10027945.g Lus10028014.g
Lus10028019.g Lus10028102.g Lus10028131.g Lus10028152.g Lus10028158.g Lus10028193.g Lus10028200.g Lus10028215.g Lus10028244.g Lus10028249.g Lus10028259.g Lus10028273.g Lus10028290.g Lus10028301.g Lus10028362.g Lus10028372.g Lus10028380.g Lus10028424.g Lus10028447.g Lus10028501.g Lus10028575.g Lus10028606.g Lus10028612.g Lus10028654.g Lus10028664.g
Lus10028708.g Lus10028714.g Lus10028751.g Lus10028768.g Lus10028799.g Lus10028862.g Lus10028882.g Lus10028886.g Lus10028919.g Lus10029046.g Lus10029064.g Lus10029067.g Lus10029082.g Lus10029108.g Lus10029116.g Lus10029162.g Lus10029172.g Lus10029250.g Lus10029265.g Lus10029284.g Lus10029328.g Lus10029390.g Lus10029414.g Lus10029500.g Lus10029505.g
Lus10029552.g Lus10029565.g Lus10029583.g Lus10029613.g Lus10029649.g Lus10029658.g Lus10029660.g Lus10029701.g Lus10029740.g Lus10029744.g Lus10029752.g Lus10029755.g Lus10029816.g Lus10029945.g Lus10030027.g Lus10030101.g Lus10030221.g Lus10030322.g Lus10030350.g Lus10030351.g Lus10030439.g Lus10030456.g Lus10030550.g Lus10030574.g Lus10030587.g
Lus10030664.g Lus10030741.g Lus10030743.g Lus10030755.g Lus10030760.g Lus10030786.g Lus10030814.g Lus10030852.g Lus10030906.g Lus10030942.g Lus10030951.g Lus10030952.g Lus10030964.g Lus10030965.g Lus10031043.g Lus10031076.g Lus10031089.g Lus10031123.g Lus10031155.g Lus10031199.g Lus10031245.g Lus10031260.g Lus10031274.g Lus10031309.g Lus10031431.g
Lus10031436.g Lus10031567.g Lus10031587.g Lus10031599.g Lus10031643.g Lus10031649.g Lus10031721.g Lus10031730.g Lus10031777.g Lus10031807.g Lus10031919.g Lus10031924.g Lus10031949.g Lus10031990.g Lus10032046.g Lus10032066.g Lus10032290.g Lus10032347.g Lus10032349.g Lus10032350.g Lus10032376.g Lus10032400.g Lus10032423.g Lus10032566.g Lus10032567.g
Lus10032620.g Lus10032672.g Lus10032687.g Lus10032695.g Lus10032758.g Lus10032791.g Lus10032808.g Lus10032820.g Lus10032838.g Lus10032848.g Lus10032914.g Lus10032915.g Lus10032921.g Lus10032950.g Lus10033134.g Lus10033200.g Lus10033202.g Lus10033239.g Lus10033316.g Lus10033358.g Lus10033383.g Lus10033416.g Lus10033446.g Lus10033470.g Lus10033531.g
Lus10033539.g Lus10033588.g Lus10033604.g Lus10033632.g Lus10033660.g Lus10033661.g Lus10033682.g Lus10033702.g Lus10033736.g Lus10033738.g Lus10033745.g Lus10033754.g Lus10033787.g Lus10033853.g Lus10033934.g Lus10033951.g Lus10033958.g Lus10033997.g Lus10034038.g Lus10034229.g Lus10034289.g Lus10034323.g Lus10034329.g Lus10034350.g Lus10034359.g
Lus10034403.g Lus10034424.g Lus10034471.g Lus10034555.g Lus10034574.g Lus10034579.g Lus10034681.g Lus10034703.g Lus10034772.g Lus10034776.g Lus10034788.g Lus10034791.g Lus10034795.g Lus10034803.g Lus10034818.g Lus10034837.g Lus10034861.g Lus10034862.g Lus10034889.g Lus10034910.g Lus10034926.g Lus10034930.g Lus10035031.g Lus10035058.g Lus10035083.g
Lus10035088.g Lus10035194.g Lus10035244.g Lus10035252.g Lus10035272.g Lus10035367.g Lus10035408.g Lus10035453.g Lus10035458.g Lus10035459.g Lus10035476.g Lus10035532.g Lus10035534.g Lus10035584.g Lus10035609.g Lus10035613.g Lus10035641.g Lus10035668.g Lus10035751.g Lus10035762.g Lus10035780.g Lus10035832.g Lus10035877.g Lus10035945.g Lus10035955.g
Lus10035962.g Lus10035991.g Lus10036015.g Lus10036053.g Lus10036114.g Lus10036194.g Lus10036201.g Lus10036212.g Lus10036218.g Lus10036243.g Lus10036249.g Lus10036310.g Lus10036315.g Lus10036329.g Lus10036335.g Lus10036369.g Lus10036470.g Lus10036514.g Lus10036516.g Lus10036536.g Lus10036577.g Lus10036597.g Lus10036665.g Lus10036695.g Lus10036758.g
Lus10036777.g Lus10036818.g Lus10036844.g Lus10036961.g Lus10037016.g Lus10037024.g Lus10037030.g Lus10037062.g Lus10037103.g Lus10037108.g Lus10037169.g Lus10037177.g Lus10037228.g Lus10037282.g Lus10037347.g Lus10037453.g Lus10037465.g Lus10037478.g Lus10037488.g Lus10037585.g Lus10037587.g Lus10037588.g Lus10037591.g Lus10037620.g Lus10037647.g
Lus10037664.g Lus10037691.g Lus10037700.g Lus10037728.g Lus10037761.g Lus10037781.g Lus10037808.g Lus10037865.g Lus10037868.g Lus10037876.g Lus10037944.g Lus10038034.g Lus10038035.g Lus10038037.g Lus10038043.g Lus10038054.g Lus10038071.g Lus10038086.g Lus10038191.g Lus10038206.g Lus10038222.g Lus10038270.g Lus10038332.g Lus10038390.g Lus10038425.g
Lus10038435.g Lus10038441.g Lus10038526.g Lus10038528.g Lus10038557.g Lus10038576.g Lus10038620.g Lus10038646.g Lus10038661.g Lus10038677.g Lus10038706.g Lus10038716.g Lus10038740.g Lus10038755.g Lus10038763.g Lus10038793.g Lus10038804.g Lus10038805.g Lus10038807.g Lus10038827.g Lus10038883.g Lus10038890.g Lus10038901.g Lus10038931.g Lus10038982.g
Lus10038983.g Lus10039029.g Lus10039048.g Lus10039057.g Lus10039107.g Lus10039195.g Lus10039238.g Lus10039247.g Lus10039248.g Lus10039252.g Lus10039290.g Lus10039318.g Lus10039319.g Lus10039331.g Lus10039378.g Lus10039422.g Lus10039439.g Lus10039448.g Lus10039459.g Lus10039469.g Lus10039506.g Lus10039509.g Lus10039517.g Lus10039606.g Lus10039632.g
Lus10039704.g Lus10039718.g Lus10039722.g Lus10039783.g Lus10039846.g Lus10039946.g Lus10039960.g Lus10039998.g Lus10040068.g Lus10040071.g Lus10040074.g Lus10040079.g Lus10040116.g Lus10040165.g Lus10040217.g Lus10040240.g Lus10040257.g Lus10040298.g Lus10040302.g Lus10040420.g Lus10040421.g Lus10040459.g Lus10040464.g Lus10040569.g Lus10040583.g
Lus10040608.g Lus10040612.g Lus10040656.g Lus10040703.g Lus10040737.g Lus10040747.g Lus10040836.g Lus10040860.g Lus10040864.g Lus10040959.g Lus10040995.g Lus10041000.g Lus10041042.g Lus10041056.g Lus10041118.g Lus10041140.g Lus10041142.g Lus10041167.g Lus10041179.g Lus10041230.g Lus10041258.g Lus10041287.g Lus10041353.g Lus10041390.g Lus10041440.g
Lus10041443.g Lus10041448.g Lus10041477.g Lus10041499.g Lus10041516.g Lus10041520.g Lus10041545.g Lus10041556.g Lus10041621.g Lus10041656.g Lus10041678.g Lus10041704.g Lus10041708.g Lus10041753.g Lus10041773.g Lus10041784.g Lus10041833.g Lus10041899.g Lus10041946.g Lus10042049.g Lus10042061.g Lus10042101.g Lus10042117.g Lus10042218.g Lus10042244.g
Lus10042293.g Lus10042304.g Lus10042314.g Lus10042401.g Lus10042421.g Lus10042427.g Lus10042440.g Lus10042441.g Lus10042494.g Lus10042504.g Lus10042535.g Lus10042561.g Lus10042576.g Lus10042638.g Lus10042701.g Lus10042766.g Lus10042823.g Lus10042835.g Lus10042840.g Lus10042858.g Lus10042864.g Lus10042914.g Lus10042951.g Lus10042971.g Lus10042974.g
Lus10043064.g Lus10043083.g Lus10043121.g Lus10043179.g Lus10043212.g Lus10043243.g Lus10043258.g Lus10043270.g Lus10043288.g Lus10043364.g Lus10043444.g
